L-methionine biosynthesis via de novo pathway in Vibrio pectenicida

Class: Amino-acid biosynthesis. Proteins placed by automatic annotation (unreviewed entries).

Sub-pathway: L-homoserine from L-aspartate
Step 1 of 3: aspartate kinase (EC 2.7.2.4). Genes: lysC (EJA03_02380, A0A3R9E297), EJA03_03790 (A0A427U6Q0)
  L-aspartate + ATP = 4-phospho-L-aspartate + ADP [RHEA:23776]
Step 1 of 3: aspartate kinase (EC 2.7.2.4); homoserine dehydrogenase (EC 1.1.1.3). Genes: EJA03_05400 (A0A427U5Z1), EJA03_00505 (A0A427U8T3)
  L-aspartate + ATP = 4-phospho-L-aspartate + ADP [RHEA:23776]
  L-homoserine + NAD(+) = L-aspartate 4-semialdehyde + NADH + H(+) [RHEA:15757]
  L-homoserine + NADP(+) = L-aspartate 4-semialdehyde + NADPH + H(+) [RHEA:15761]
Step 2 of 3: aspartate-semialdehyde dehydrogenase (EC 1.2.1.11). Genes: asd (EJA03_06130, A0A3R9E135), asd (EJA03_09770, A0A427U3V0)
  L-aspartate 4-semialdehyde + phosphate + NADP(+) = 4-phospho-L-aspartate + NADPH + H(+) [RHEA:24284]

Sub-pathway: L-methionine from L-homocysteine (MetE route)
Step 1 of 1: 5-methyltetrahydropteroyltriglutamate--homocysteine S-methyltransferase (EC 2.1.1.14). Genes: metE (EJA03_05125, A0A427U646)
  5-methyltetrahydropteroyltri-L-glutamate + L-homocysteine = tetrahydropteroyltri-L-glutamate + L-methionine [RHEA:21196]

Sub-pathway: L-methionine from L-homocysteine (MetH route)
Step 1 of 1: methionine synthase (EC 2.1.1.13). Genes: EJA03_18600 (A0A3R9DWR6)
  (6S)-5-methyl-5,6,7,8-tetrahydrofolate + L-homocysteine = (6S)-5,6,7,8-tetrahydrofolate + L-methionine [RHEA:11172]

Sub-pathway: O-succinyl-L-homoserine from L-homoserine
Step 1 of 1: homoserine O-succinyltransferase (EC 2.3.1.46). Genes: metAS (EJA03_08840, A0A427U4E6)
  L-homoserine + succinyl-CoA = O-succinyl-L-homoserine + CoA [RHEA:22008]
